Betaine biosynthesis via choline pathway in Salibacterium qingdaonense

Class: Amine and polyamine biosynthesis. Proteins placed by automatic annotation (unreviewed entries).

Sub-pathway: betaine aldehyde from choline (cytochrome c reductase route)
Step 1 of 1: choline dehydrogenase (EC 1.1.99.1). Genes: SAMN04488054_11741 (A0A1I4NEY0)
  choline + A = betaine aldehyde + AH2 [RHEA:17433]
